Regulon: Spipo17G0043400 targets (part 1 of 2)
Species: Spirodela polyrhiza
Database: PlantRegMap
Method: promoter scan with the factor's binding motif, no further support

Genes with the motif in their promoter (3506):
Spipo0G0000500, Spipo0G0001400, Spipo0G0001600, Spipo0G0002300, Spipo0G0003400, Spipo0G0003600, Spipo0G0003700, Spipo0G0003800, Spipo0G0004400, Spipo0G0004500, Spipo0G0004600, Spipo0G0005100, Spipo0G0006100, Spipo0G0006900, Spipo0G0007900, Spipo0G0008600, Spipo0G0009600, Spipo0G0009900, Spipo0G0010000, Spipo0G0010100, Spipo0G0010500, Spipo0G0010600, Spipo0G0010700, Spipo0G0011200, Spipo0G0013300,
Spipo0G0013500, Spipo0G0013700, Spipo0G0013900, Spipo0G0014100, Spipo0G0014400, Spipo0G0014800, Spipo0G0015700, Spipo0G0015800, Spipo0G0015900, Spipo0G0016700, Spipo0G0019300, Spipo0G0019400, Spipo0G0019700, Spipo0G0020300, Spipo0G0020500, Spipo0G0020600, Spipo0G0020700, Spipo0G0021900, Spipo0G0022800, Spipo0G0023200, Spipo0G0023300, Spipo0G0023700, Spipo0G0023900, Spipo0G0028800, Spipo0G0029000,
Spipo0G0029400, Spipo0G0029500, Spipo0G0029600, Spipo0G0029700, Spipo0G0030800, Spipo0G0031700, Spipo0G0032000, Spipo0G0032700, Spipo0G0032800, Spipo0G0032900, Spipo0G0033900, Spipo0G0034000, Spipo0G0034800, Spipo0G0035600, Spipo0G0036800, Spipo0G0037100, Spipo0G0038000, Spipo0G0038200, Spipo0G0039500, Spipo0G0040000, Spipo0G0040400, Spipo0G0041200, Spipo0G0041700, Spipo0G0043200, Spipo0G0044000,
Spipo0G0044600, Spipo0G0045000, Spipo0G0045200, Spipo0G0046700, Spipo0G0047200, Spipo0G0047300, Spipo0G0047800, Spipo0G0047900, Spipo0G0048300, Spipo0G0048600, Spipo0G0050200, Spipo0G0051200, Spipo0G0052000, Spipo0G0052200, Spipo0G0052400, Spipo0G0052500, Spipo0G0053100, Spipo0G0053300, Spipo0G0053900, Spipo0G0054000, Spipo0G0054500, Spipo0G0054700, Spipo0G0055100, Spipo0G0055200, Spipo0G0055400,
Spipo0G0060100, Spipo0G0061800, Spipo0G0062000, Spipo0G0062100, Spipo0G0062700, Spipo0G0064300, Spipo0G0064700, Spipo0G0064800, Spipo0G0065700, Spipo0G0065800, Spipo0G0066000, Spipo0G0066100, Spipo0G0068200, Spipo0G0068300, Spipo0G0068900, Spipo0G0070400, Spipo0G0070500, Spipo0G0071300, Spipo0G0071600, Spipo0G0071700, Spipo0G0072100, Spipo0G0073400, Spipo0G0073800, Spipo0G0074000, Spipo0G0074900,
Spipo0G0075000, Spipo0G0075500, Spipo0G0075700, Spipo0G0075800, Spipo0G0076000, Spipo0G0076100, Spipo0G0076700, Spipo0G0077100, Spipo0G0077600, Spipo0G0078000, Spipo0G0078700, Spipo0G0079300, Spipo0G0079900, Spipo0G0080100, Spipo0G0081500, Spipo0G0081700, Spipo0G0081800, Spipo0G0081900, Spipo0G0083100, Spipo0G0083400, Spipo0G0083500, Spipo0G0084200, Spipo0G0084800, Spipo0G0084900, Spipo0G0085400,
Spipo0G0087000, Spipo0G0087200, Spipo0G0089000, Spipo0G0089200, Spipo0G0089600, Spipo0G0090400, Spipo0G0090500, Spipo0G0090600, Spipo0G0090700, Spipo0G0090800, Spipo0G0091000, Spipo0G0091600, Spipo0G0091700, Spipo0G0092500, Spipo0G0093800, Spipo0G0093900, Spipo0G0094400, Spipo0G0095000, Spipo0G0095100, Spipo0G0095200, Spipo0G0095300, Spipo0G0095900, Spipo0G0096400, Spipo0G0096500, Spipo0G0096800,
Spipo0G0097300, Spipo0G0097400, Spipo0G0097800, Spipo0G0099200, Spipo0G0099400, Spipo0G0099500, Spipo0G0099800, Spipo0G0100000, Spipo0G0101100, Spipo0G0105000, Spipo0G0105400, Spipo0G0106200, Spipo0G0106300, Spipo0G0107200, Spipo0G0109500, Spipo0G0110700, Spipo0G0111200, Spipo0G0111400, Spipo0G0112600, Spipo0G0112800, Spipo0G0113200, Spipo0G0113400, Spipo0G0113500, Spipo0G0114800, Spipo0G0115600,
Spipo0G0116800, Spipo0G0117400, Spipo0G0117700, Spipo0G0118000, Spipo0G0118600, Spipo0G0118800, Spipo0G0118900, Spipo0G0119300, Spipo0G0120000, Spipo0G0121900, Spipo0G0122500, Spipo0G0122800, Spipo0G0123100, Spipo0G0123900, Spipo0G0124000, Spipo0G0124200, Spipo0G0124300, Spipo0G0124700, Spipo0G0124800, Spipo0G0125500, Spipo0G0126100, Spipo0G0126800, Spipo0G0127000, Spipo0G0127800, Spipo0G0129100,
Spipo0G0129200, Spipo0G0130900, Spipo0G0132100, Spipo0G0132600, Spipo0G0133200, Spipo0G0133600, Spipo0G0135100, Spipo0G0136900, Spipo0G0137700, Spipo0G0138000, Spipo0G0139000, Spipo0G0139500, Spipo0G0140100, Spipo0G0140200, Spipo0G0141200, Spipo0G0141700, Spipo0G0142000, Spipo0G0142200, Spipo0G0142500, Spipo0G0143600, Spipo0G0144100, Spipo0G0144200, Spipo0G0145300, Spipo0G0145700, Spipo0G0145800,
Spipo0G0146200, Spipo0G0146300, Spipo0G0146400, Spipo0G0146900, Spipo0G0147200, Spipo0G0147900, Spipo0G0148300, Spipo0G0149300, Spipo0G0150400, Spipo0G0151500, Spipo0G0152300, Spipo0G0152700, Spipo0G0152800, Spipo0G0153200, Spipo0G0154200, Spipo0G0154400, Spipo0G0154500, Spipo0G0154600, Spipo0G0155200, Spipo0G0155500, Spipo0G0155700, Spipo0G0155800, Spipo0G0156100, Spipo0G0156200, Spipo0G0156800,
Spipo0G0157300, Spipo0G0157400, Spipo0G0157700, Spipo0G0157900, Spipo0G0160300, Spipo0G0161800, Spipo0G0161900, Spipo0G0162000, Spipo0G0162100, Spipo0G0162200, Spipo0G0162700, Spipo0G0163000, Spipo0G0163300, Spipo0G0163500, Spipo0G0163700, Spipo0G0165400, Spipo0G0165600, Spipo0G0165700, Spipo0G0166900, Spipo0G0167000, Spipo0G0167400, Spipo0G0168400, Spipo0G0168600, Spipo0G0169100, Spipo0G0169300,
Spipo0G0169400, Spipo0G0169500, Spipo0G0169700, Spipo0G0170500, Spipo0G0171200, Spipo0G0171300, Spipo0G0171600, Spipo0G0172000, Spipo0G0172900, Spipo0G0174200, Spipo0G0174600, Spipo0G0174700, Spipo0G0174900, Spipo0G0175100, Spipo0G0175500, Spipo0G0177000, Spipo0G0179300, Spipo0G0179600, Spipo0G0180400, Spipo0G0180600, Spipo0G0181800, Spipo0G0181900, Spipo0G0182400, Spipo0G0183000, Spipo0G0183800,
Spipo0G0184100, Spipo0G0184700, Spipo0G0184800, Spipo0G0186600, Spipo0G0187100, Spipo0G0187700, Spipo0G0189100, Spipo0G0189700, Spipo10G0001400, Spipo10G0001700, Spipo10G0003000, Spipo10G0003100, Spipo10G0004200, Spipo10G0004500, Spipo10G0005300, Spipo10G0005900, Spipo10G0006600, Spipo10G0006700, Spipo10G0007700, Spipo10G0008000, Spipo10G0008400, Spipo10G0008800, Spipo10G0008900, Spipo10G0009000, Spipo10G0009700,
Spipo10G0010300, Spipo10G0010700, Spipo10G0011100, Spipo10G0011500, Spipo10G0011700, Spipo10G0012000, Spipo10G0012100, Spipo10G0013100, Spipo10G0013300, Spipo10G0013800, Spipo10G0014200, Spipo10G0014400, Spipo10G0014500, Spipo10G0014700, Spipo10G0015300, Spipo10G0015900, Spipo10G0016500, Spipo10G0016600, Spipo10G0017000, Spipo10G0017100, Spipo10G0017900, Spipo10G0018200, Spipo10G0018900, Spipo10G0020000, Spipo10G0023100,
Spipo10G0024100, Spipo10G0024400, Spipo10G0026300, Spipo10G0029800, Spipo10G0030000, Spipo10G0031400, Spipo10G0033500, Spipo10G0034100, Spipo10G0034300, Spipo10G0034400, Spipo10G0035400, Spipo10G0035500, Spipo10G0035600, Spipo10G0036500, Spipo10G0038200, Spipo10G0039900, Spipo10G0041000, Spipo10G0041200, Spipo10G0041900, Spipo10G0042200, Spipo10G0043000, Spipo10G0044600, Spipo10G0044700, Spipo10G0046700, Spipo10G0047500,
Spipo10G0047600, Spipo10G0047700, Spipo10G0048400, Spipo10G0048500, Spipo10G0048600, Spipo10G0048700, Spipo10G0048800, Spipo10G0048900, Spipo10G0050400, Spipo10G0050700, Spipo10G0051400, Spipo10G0053100, Spipo10G0053400, Spipo10G0053500, Spipo10G0053600, Spipo10G0053800, Spipo10G0053900, Spipo10G0054200, Spipo10G0056200, Spipo10G0056300, Spipo10G0056600, Spipo11G0000400, Spipo11G0000900, Spipo11G0001200, Spipo11G0001500,
Spipo11G0003100, Spipo11G0007900, Spipo11G0008500, Spipo11G0009700, Spipo11G0009900, Spipo11G0010400, Spipo11G0011000, Spipo11G0012500, Spipo11G0012700, Spipo11G0012800, Spipo11G0012900, Spipo11G0013700, Spipo11G0014300, Spipo11G0015200, Spipo11G0015800, Spipo11G0017000, Spipo11G0017300, Spipo11G0018000, Spipo11G0019200, Spipo11G0019300, Spipo11G0019400, Spipo11G0019700, Spipo11G0022100, Spipo11G0023100, Spipo11G0023200,
Spipo11G0023900, Spipo11G0024000, Spipo11G0024100, Spipo11G0024200, Spipo11G0024300, Spipo11G0024400, Spipo11G0024600, Spipo11G0024700, Spipo11G0025000, Spipo11G0025200, Spipo11G0025400, Spipo11G0025500, Spipo11G0026000, Spipo11G0026900, Spipo11G0027300, Spipo11G0027400, Spipo11G0027600, Spipo11G0027800, Spipo11G0028000, Spipo11G0028100, Spipo11G0029000, Spipo11G0029600, Spipo11G0030100, Spipo11G0030400, Spipo11G0030500,
Spipo11G0031400, Spipo11G0031500, Spipo11G0032100, Spipo11G0032200, Spipo11G0033300, Spipo11G0033500, Spipo11G0034900, Spipo11G0035000, Spipo11G0035100, Spipo11G0035800, Spipo11G0036400, Spipo11G0039900, Spipo11G0040100, Spipo11G0042100, Spipo11G0042300, Spipo11G0042900, Spipo11G0044000, Spipo11G0044100, Spipo11G0044900, Spipo11G0045300, Spipo11G0045800, Spipo11G0046000, Spipo11G0046200, Spipo11G0047100, Spipo11G0047300,
Spipo11G0047700, Spipo11G0047800, Spipo11G0048500, Spipo11G0048600, Spipo11G0048900, Spipo11G0049600, Spipo11G0049700, Spipo11G0050500, Spipo11G0051200, Spipo11G0051300, Spipo11G0051700, Spipo11G0051800, Spipo11G0052000, Spipo11G0053200, Spipo11G0054200, Spipo11G0054600, Spipo11G0055100, Spipo11G0055500, Spipo11G0055600, Spipo11G0056400, Spipo11G0057000, Spipo11G0057200, Spipo11G0058700, Spipo11G0058900, Spipo11G0059200,
Spipo11G0059300, Spipo11G0059500, Spipo11G0060300, Spipo11G0060400, Spipo11G0060500, Spipo11G0060600, Spipo11G0061200, Spipo11G0061300, Spipo11G0061400, Spipo11G0061500, Spipo11G0061600, Spipo11G0061700, Spipo11G0062200, Spipo11G0062300, Spipo11G0063000, Spipo11G0063300, Spipo12G0000100, Spipo12G0000300, Spipo12G0000400, Spipo12G0000600, Spipo12G0002000, Spipo12G0002400, Spipo12G0002500, Spipo12G0002600, Spipo12G0002700,
Spipo12G0003400, Spipo12G0003800, Spipo12G0005400, Spipo12G0008400, Spipo12G0009000, Spipo12G0009400, Spipo12G0009900, Spipo12G0010000, Spipo12G0010700, Spipo12G0010800, Spipo12G0011100, Spipo12G0011300, Spipo12G0011900, Spipo12G0012000, Spipo12G0012200, Spipo12G0012400, Spipo12G0012500, Spipo12G0012900, Spipo12G0015400, Spipo12G0015800, Spipo12G0015900, Spipo12G0016900, Spipo12G0017200, Spipo12G0018300, Spipo12G0018800,
Spipo12G0018900, Spipo12G0019500, Spipo12G0020400, Spipo12G0020800, Spipo12G0022400, Spipo12G0022500, Spipo12G0022600, Spipo12G0022700, Spipo12G0023700, Spipo12G0024000, Spipo12G0024100, Spipo12G0024800, Spipo12G0025000, Spipo12G0025500, Spipo12G0029100, Spipo12G0029400, Spipo12G0029600, Spipo12G0029700, Spipo12G0031000, Spipo12G0031700, Spipo12G0033300, Spipo12G0033600, Spipo12G0034100, Spipo12G0034200, Spipo12G0034600,
Spipo12G0035100, Spipo12G0035800, Spipo12G0036000, Spipo12G0037200, Spipo12G0037500, Spipo12G0039000, Spipo12G0039100, Spipo12G0039200, Spipo12G0039600, Spipo12G0040200, Spipo12G0040500, Spipo12G0040600, Spipo12G0040900, Spipo12G0041000, Spipo12G0041500, Spipo12G0041600, Spipo12G0042200, Spipo12G0042400, Spipo12G0042700, Spipo12G0044200, Spipo12G0044700, Spipo12G0045500, Spipo12G0045700, Spipo12G0046000, Spipo12G0046100,
Spipo12G0046500, Spipo12G0046700, Spipo12G0046800, Spipo12G0048600, Spipo12G0048800, Spipo12G0049600, Spipo12G0050300, Spipo12G0050500, Spipo12G0050600, Spipo12G0050700, Spipo12G0050800, Spipo12G0050900, Spipo12G0052100, Spipo12G0053200, Spipo12G0055400, Spipo12G0055600, Spipo12G0055800, Spipo12G0058600, Spipo12G0058700, Spipo12G0058800, Spipo12G0058900, Spipo12G0059500, Spipo12G0060200, Spipo12G0060300, Spipo12G0061600,
Spipo12G0062000, Spipo12G0062900, Spipo12G0063100, Spipo12G0063200, Spipo12G0063400, Spipo12G0064500, Spipo12G0064800, Spipo12G0065200, Spipo12G0065400, Spipo12G0065900, Spipo13G0000100, Spipo13G0001200, Spipo13G0001300, Spipo13G0001600, Spipo13G0001700, Spipo13G0001800, Spipo13G0002200, Spipo13G0002300, Spipo13G0002500, Spipo13G0003600, Spipo13G0003900, Spipo13G0004000, Spipo13G0004400, Spipo13G0004500, Spipo13G0005500,
Spipo13G0005600, Spipo13G0005800, Spipo13G0006000, Spipo13G0006800, Spipo13G0007100, Spipo13G0007300, Spipo13G0008000, Spipo13G0008100, Spipo13G0008300, Spipo13G0008800, Spipo13G0009300, Spipo13G0010000, Spipo13G0010100, Spipo13G0013100, Spipo13G0013400, Spipo13G0014700, Spipo13G0014900, Spipo13G0016500, Spipo13G0017600, Spipo13G0018300, Spipo13G0018600, Spipo13G0018700, Spipo13G0019100, Spipo13G0019400, Spipo13G0019800,
Spipo13G0019900, Spipo13G0020100, Spipo13G0020600, Spipo13G0020700, Spipo13G0022000, Spipo13G0022100, Spipo13G0023100, Spipo13G0023300, Spipo13G0024000, Spipo13G0024600, Spipo13G0025000, Spipo13G0025200, Spipo13G0025300, Spipo13G0025700, Spipo13G0025800, Spipo13G0026000, Spipo13G0026200, Spipo13G0026300, Spipo13G0026800, Spipo13G0028300, Spipo13G0028600, Spipo13G0028800, Spipo13G0029200, Spipo13G0029300, Spipo13G0029800,
Spipo13G0030500, Spipo13G0030600, Spipo13G0030700, Spipo13G0030900, Spipo13G0032000, Spipo13G0032200, Spipo13G0032300, Spipo13G0032900, Spipo13G0033800, Spipo13G0034000, Spipo13G0034300, Spipo13G0034600, Spipo13G0035100, Spipo13G0035200, Spipo13G0036000, Spipo13G0036200, Spipo13G0036400, Spipo13G0036700, Spipo13G0036900, Spipo13G0038700, Spipo13G0039000, Spipo13G0039100, Spipo13G0039400, Spipo13G0039500, Spipo13G0039900,
Spipo13G0040500, Spipo13G0041100, Spipo13G0041200, Spipo13G0041900, Spipo13G0042000, Spipo13G0042300, Spipo13G0042800, Spipo13G0043700, Spipo13G0043900, Spipo13G0048100, Spipo13G0049700, Spipo13G0051200, Spipo13G0051500, Spipo13G0052600, Spipo13G0053200, Spipo13G0053600, Spipo13G0053700, Spipo13G0054000, Spipo13G0054400, Spipo13G0055500, Spipo13G0056100, Spipo13G0057300, Spipo14G0002100, Spipo14G0002400, Spipo14G0003200,
Spipo14G0003500, Spipo14G0004700, Spipo14G0004800, Spipo14G0005100, Spipo14G0006500, Spipo14G0007300, Spipo14G0007400, Spipo14G0007800, Spipo14G0008200, Spipo14G0008500, Spipo14G0008900, Spipo14G0009300, Spipo14G0009700, Spipo14G0010400, Spipo14G0011000, Spipo14G0012400, Spipo14G0012700, Spipo14G0013000, Spipo14G0014400, Spipo14G0014600, Spipo14G0015700, Spipo14G0016800, Spipo14G0016900, Spipo14G0017400, Spipo14G0018100,
Spipo14G0018600, Spipo14G0018900, Spipo14G0019300, Spipo14G0020000, Spipo14G0020400, Spipo14G0021300, Spipo14G0021900, Spipo14G0022400, Spipo14G0023000, Spipo14G0023200, Spipo14G0023800, Spipo14G0024200, Spipo14G0025400, Spipo14G0025500, Spipo14G0025600, Spipo14G0025800, Spipo14G0026000, Spipo14G0026200, Spipo14G0026800, Spipo14G0027300, Spipo14G0027500, Spipo14G0027800, Spipo14G0028200, Spipo14G0028300, Spipo14G0028600,
Spipo14G0029000, Spipo14G0029100, Spipo14G0029800, Spipo14G0029900, Spipo14G0030800, Spipo14G0031400, Spipo14G0031500, Spipo14G0031800, Spipo14G0034500, Spipo14G0034700, Spipo14G0035000, Spipo14G0035700, Spipo14G0036400, Spipo14G0036700, Spipo14G0037200, Spipo14G0038200, Spipo14G0038800, Spipo14G0038900, Spipo14G0039100, Spipo14G0039200, Spipo14G0039300, Spipo14G0039900, Spipo14G0041100, Spipo14G0041300, Spipo14G0041400,
Spipo14G0041700, Spipo14G0041900, Spipo14G0042300, Spipo14G0043000, Spipo14G0044100, Spipo14G0044500, Spipo14G0044800, Spipo14G0046000, Spipo14G0046300, Spipo14G0046400, Spipo14G0047400, Spipo14G0047500, Spipo14G0047800, Spipo14G0048500, Spipo14G0050400, Spipo14G0050700, Spipo14G0052200, Spipo14G0052800, Spipo14G0053800, Spipo14G0053900, Spipo14G0054400, Spipo14G0054600, Spipo14G0055100, Spipo14G0055200, Spipo14G0055300,
Spipo14G0055400, Spipo14G0055800, Spipo14G0055900, Spipo14G0056000, Spipo14G0056400, Spipo14G0056900, Spipo14G0057300, Spipo14G0057500, Spipo14G0057700, Spipo14G0057800, Spipo14G0058000, Spipo14G0058100, Spipo14G0059000, Spipo14G0059300, Spipo15G0001000, Spipo15G0001300, Spipo15G0001800, Spipo15G0001900, Spipo15G0002500, Spipo15G0002700, Spipo15G0003200, Spipo15G0003300, Spipo15G0005100, Spipo15G0005300, Spipo15G0005700,
Spipo15G0006100, Spipo15G0006200, Spipo15G0006400, Spipo15G0006500, Spipo15G0006600, Spipo15G0006900, Spipo15G0007300, Spipo15G0007600, Spipo15G0009100, Spipo15G0009200, Spipo15G0009300, Spipo15G0009900, Spipo15G0011100, Spipo15G0011600, Spipo15G0011900, Spipo15G0012900, Spipo15G0016400, Spipo15G0017000, Spipo15G0018600, Spipo15G0018800, Spipo15G0019600, Spipo15G0020100, Spipo15G0020400, Spipo15G0021100, Spipo15G0021200,
Spipo15G0021300, Spipo15G0021600, Spipo15G0021900, Spipo15G0022700, Spipo15G0022800, Spipo15G0023000, Spipo15G0023200, Spipo15G0023800, Spipo15G0024000, Spipo15G0024300, Spipo15G0024500, Spipo15G0024900, Spipo15G0025000, Spipo15G0025200, Spipo15G0025300, Spipo15G0025700, Spipo15G0025900, Spipo15G0026100, Spipo15G0026300, Spipo15G0026500, Spipo15G0028100, Spipo15G0028200, Spipo15G0028400, Spipo15G0028500, Spipo15G0028900,
Spipo15G0029000, Spipo15G0029100, Spipo15G0029600, Spipo15G0029700, Spipo15G0029800, Spipo15G0030700, Spipo15G0031400, Spipo15G0031600, Spipo15G0031700, Spipo15G0033000, Spipo15G0033500, Spipo15G0034900, Spipo15G0035000, Spipo15G0035300, Spipo15G0035900, Spipo15G0037000, Spipo15G0037400, Spipo15G0038100, Spipo15G0038400, Spipo15G0039800, Spipo15G0040500, Spipo15G0040600, Spipo15G0041400, Spipo15G0041800, Spipo15G0042000,
Spipo15G0042100, Spipo15G0042500, Spipo15G0042700, Spipo15G0043000, Spipo15G0043200, Spipo15G0043400, Spipo15G0043500, Spipo15G0043900, Spipo15G0044500, Spipo15G0044700, Spipo15G0044800, Spipo15G0045100, Spipo15G0045300, Spipo15G0045400, Spipo15G0045900, Spipo15G0046100, Spipo15G0046500, Spipo15G0046600, Spipo15G0046700, Spipo15G0047500, Spipo15G0048000, Spipo15G0048400, Spipo15G0048500, Spipo16G0000500, Spipo16G0001200,
Spipo16G0003000, Spipo16G0003300, Spipo16G0004500, Spipo16G0004600, Spipo16G0005700, Spipo16G0005800, Spipo16G0006400, Spipo16G0006900, Spipo16G0007500, Spipo16G0007600, Spipo16G0008300, Spipo16G0008600, Spipo16G0009100, Spipo16G0010000, Spipo16G0010700, Spipo16G0010900, Spipo16G0011000, Spipo16G0011400, Spipo16G0012200, Spipo16G0012300, Spipo16G0012400, Spipo16G0012700, Spipo16G0013200, Spipo16G0013300, Spipo16G0013700,
Spipo16G0014300, Spipo16G0014900, Spipo16G0015100, Spipo16G0016600, Spipo16G0016800, Spipo16G0017700, Spipo16G0017800, Spipo16G0018100, Spipo16G0018400, Spipo16G0018800, Spipo16G0019800, Spipo16G0019900, Spipo16G0021000, Spipo16G0021200, Spipo16G0021600, Spipo16G0022000, Spipo16G0023000, Spipo16G0023200, Spipo16G0023400, Spipo16G0023500, Spipo16G0023600, Spipo16G0023700, Spipo16G0024000, Spipo16G0024500, Spipo16G0025000,
Spipo16G0025500, Spipo16G0026000, Spipo16G0026900, Spipo16G0027000, Spipo16G0027600, Spipo16G0030000, Spipo16G0030400, Spipo16G0031000, Spipo16G0031900, Spipo16G0033200, Spipo16G0033300, Spipo16G0033600, Spipo16G0034400, Spipo16G0034800, Spipo16G0035100, Spipo16G0036000, Spipo16G0036200, Spipo16G0037100, Spipo16G0038000, Spipo16G0039000, Spipo16G0040100, Spipo16G0040700, Spipo16G0040800, Spipo16G0042000, Spipo16G0042200,
Spipo16G0042600, Spipo16G0042800, Spipo16G0043400, Spipo16G0043500, Spipo16G0043800, Spipo16G0045200, Spipo16G0045300, Spipo16G0045800, Spipo16G0045900, Spipo16G0046000, Spipo16G0046500, Spipo16G0047000, Spipo16G0047300, Spipo16G0047400, Spipo16G0047500, Spipo16G0048300, Spipo16G0048400, Spipo16G0049100, Spipo16G0049400, Spipo16G0049900, Spipo16G0050200, Spipo16G0050700, Spipo16G0051000, Spipo16G0051800, Spipo16G0052600,
Spipo16G0053500, Spipo16G0053600, Spipo16G0054700, Spipo16G0054800, Spipo16G0055400, Spipo16G0056000, Spipo16G0056300, Spipo16G0056800, Spipo17G0000100, Spipo17G0000300, Spipo17G0000400, Spipo17G0000700, Spipo17G0001300, Spipo17G0001500, Spipo17G0002600, Spipo17G0002700, Spipo17G0005200, Spipo17G0006500, Spipo17G0006600, Spipo17G0006700, Spipo17G0007400, Spipo17G0008100, Spipo17G0008400, Spipo17G0008500, Spipo17G0008700,
Spipo17G0009400, Spipo17G0009500, Spipo17G0009600, Spipo17G0009800, Spipo17G0010500, Spipo17G0011100, Spipo17G0012100, Spipo17G0012400, Spipo17G0012800, Spipo17G0013500, Spipo17G0013600, Spipo17G0013800, Spipo17G0014000, Spipo17G0014800, Spipo17G0015200, Spipo17G0016100, Spipo17G0016300, Spipo17G0016400, Spipo17G0016500, Spipo17G0016800, Spipo17G0016900, Spipo17G0017000, Spipo17G0017700, Spipo17G0018900, Spipo17G0019300,
Spipo17G0019500, Spipo17G0020000, Spipo17G0020400, Spipo17G0020800, Spipo17G0021200, Spipo17G0021500, Spipo17G0021700, Spipo17G0021800, Spipo17G0021900, Spipo17G0022000, Spipo17G0023100, Spipo17G0023200, Spipo17G0023500, Spipo17G0023900, Spipo17G0024000, Spipo17G0024100, Spipo17G0026100, Spipo17G0026500, Spipo17G0026700, Spipo17G0027000, Spipo17G0027400, Spipo17G0027500, Spipo17G0028300, Spipo17G0028400, Spipo17G0028600,
Spipo17G0028700, Spipo17G0029100, Spipo17G0029200, Spipo17G0029300, Spipo17G0029600, Spipo17G0029700, Spipo17G0030400, Spipo17G0030700, Spipo17G0030800, Spipo17G0031700, Spipo17G0033600, Spipo17G0038000, Spipo17G0038200, Spipo17G0038700, Spipo17G0039800, Spipo17G0039900, Spipo17G0042500, Spipo17G0044000, Spipo17G0044500, Spipo17G0044600, Spipo17G0045100, Spipo17G0045200, Spipo17G0045300, Spipo17G0045600, Spipo17G0045700,
Spipo17G0046100, Spipo17G0046200, Spipo17G0046400, Spipo17G0047000, Spipo17G0047400, Spipo17G0049400, Spipo17G0050300, Spipo17G0050400, Spipo18G0000100, Spipo18G0001200, Spipo18G0001300, Spipo18G0001600, Spipo18G0001900, Spipo18G0003600, Spipo18G0004000, Spipo18G0004200, Spipo18G0005100, Spipo18G0006100, Spipo18G0006200, Spipo18G0006600, Spipo18G0006700, Spipo18G0007900, Spipo18G0008400, Spipo18G0009300, Spipo18G0010500,
Spipo18G0011100, Spipo18G0011200, Spipo18G0011600, Spipo18G0012200, Spipo18G0012300, Spipo18G0013700, Spipo18G0013800, Spipo18G0014600, Spipo18G0014800, Spipo18G0014900, Spipo18G0015000, Spipo18G0016400, Spipo18G0016800, Spipo18G0016900, Spipo18G0017100, Spipo18G0018500, Spipo18G0018600, Spipo18G0018800, Spipo18G0018900, Spipo18G0019400, Spipo18G0019500, Spipo18G0019700, Spipo18G0020600, Spipo18G0021600, Spipo18G0021700,
Spipo18G0022700, Spipo18G0023500, Spipo18G0023600, Spipo18G0024200, Spipo18G0026000, Spipo18G0026200, Spipo18G0027400, Spipo18G0027600, Spipo18G0027700, Spipo18G0028200, Spipo18G0028400, Spipo18G0028600, Spipo18G0029200, Spipo18G0029400, Spipo18G0029500, Spipo18G0029900, Spipo18G0030700, Spipo18G0030800, Spipo18G0031300, Spipo18G0032300, Spipo18G0033300, Spipo18G0033400, Spipo18G0033700, Spipo18G0034000, Spipo18G0034100,
Spipo18G0034200, Spipo18G0034300, Spipo18G0034700, Spipo18G0035600, Spipo18G0036100, Spipo18G0036500, Spipo18G0037500, Spipo18G0038100, Spipo18G0038400, Spipo18G0038500, Spipo19G0001800, Spipo19G0001900, Spipo19G0002000, Spipo19G0002100, Spipo19G0005200, Spipo19G0005300, Spipo19G0005900, Spipo19G0006100, Spipo19G0006400, Spipo19G0007500, Spipo19G0007700, Spipo19G0008100, Spipo19G0008400, Spipo19G0009000, Spipo19G0009100,
Spipo19G0009200, Spipo19G0010400, Spipo19G0011500, Spipo19G0011700, Spipo19G0013000, Spipo19G0014400, Spipo19G0014800, Spipo19G0016200, Spipo19G0016400, Spipo19G0017100, Spipo19G0017400, Spipo19G0018700, Spipo19G0019400, Spipo19G0019500, Spipo19G0019700, Spipo19G0020000, Spipo19G0020400, Spipo19G0020600, Spipo19G0020700, Spipo19G0020900, Spipo19G0021200, Spipo19G0021800, Spipo19G0022100, Spipo19G0022700, Spipo19G0023100,
Spipo19G0024300, Spipo19G0024400, Spipo19G0024500, Spipo19G0025700, Spipo19G0026600, Spipo19G0026900, Spipo19G0027000, Spipo19G0027500, Spipo19G0028600, Spipo19G0029200, Spipo19G0029900, Spipo19G0030600, Spipo19G0031400, Spipo19G0032300, Spipo19G0032400, Spipo19G0032800, Spipo19G0033800, Spipo19G0034200, Spipo19G0034300, Spipo19G0034400, Spipo19G0035900, Spipo19G0037300, Spipo19G0037600, Spipo19G0038000, Spipo1G0001300,
Spipo1G0002300, Spipo1G0003100, Spipo1G0003400, Spipo1G0003500, Spipo1G0005100, Spipo1G0005500, Spipo1G0006000, Spipo1G0006200, Spipo1G0007200, Spipo1G0007700, Spipo1G0007900, Spipo1G0010100, Spipo1G0010300, Spipo1G0010500, Spipo1G0010700, Spipo1G0011000, Spipo1G0012200, Spipo1G0012700, Spipo1G0013000, Spipo1G0013100, Spipo1G0013300, Spipo1G0013400, Spipo1G0014000, Spipo1G0015100, Spipo1G0015300,
Spipo1G0015400, Spipo1G0015800, Spipo1G0015900, Spipo1G0016000, Spipo1G0016100, Spipo1G0017000, Spipo1G0017100, Spipo1G0017200, Spipo1G0017500, Spipo1G0018100, Spipo1G0018200, Spipo1G0018300, Spipo1G0018900, Spipo1G0019000, Spipo1G0019100, Spipo1G0019300, Spipo1G0019400, Spipo1G0020000, Spipo1G0021100, Spipo1G0021600, Spipo1G0022300, Spipo1G0023100, Spipo1G0024700, Spipo1G0024800, Spipo1G0025500,
Spipo1G0026000, Spipo1G0026700, Spipo1G0027100, Spipo1G0027400, Spipo1G0027600, Spipo1G0028700, Spipo1G0028900, Spipo1G0029000, Spipo1G0029100, Spipo1G0029800, Spipo1G0029900, Spipo1G0030000, Spipo1G0030200, Spipo1G0030400, Spipo1G0031800, Spipo1G0032000, Spipo1G0032600, Spipo1G0035600, Spipo1G0036100, Spipo1G0036700, Spipo1G0037900, Spipo1G0038700, Spipo1G0038800, Spipo1G0038900, Spipo1G0039000,
Spipo1G0039100, Spipo1G0039600, Spipo1G0039800, Spipo1G0040100, Spipo1G0040300, Spipo1G0040400, Spipo1G0041100, Spipo1G0041900, Spipo1G0042600, Spipo1G0042700, Spipo1G0043500, Spipo1G0045400, Spipo1G0046300, Spipo1G0046800, Spipo1G0046900, Spipo1G0047500, Spipo1G0047800, Spipo1G0048100, Spipo1G0048400, Spipo1G0050100, Spipo1G0050800, Spipo1G0051300, Spipo1G0051400, Spipo1G0051900, Spipo1G0052400,
Spipo1G0052800, Spipo1G0053600, Spipo1G0054700, Spipo1G0055700, Spipo1G0056100, Spipo1G0056700, Spipo1G0057500, Spipo1G0058000, Spipo1G0058100, Spipo1G0058200, Spipo1G0059700, Spipo1G0060000, Spipo1G0061100, Spipo1G0062000, Spipo1G0062100, Spipo1G0062200, Spipo1G0062500, Spipo1G0062600, Spipo1G0062800, Spipo1G0063100, Spipo1G0063300, Spipo1G0063400, Spipo1G0064500, Spipo1G0064900, Spipo1G0065200,
Spipo1G0065400, Spipo1G0066300, Spipo1G0066400, Spipo1G0067200, Spipo1G0067300, Spipo1G0067900, Spipo1G0068000, Spipo1G0068100, Spipo1G0068200, Spipo1G0068700, Spipo1G0069700, Spipo1G0070900, Spipo1G0071400, Spipo1G0071500, Spipo1G0071800, Spipo1G0071900, Spipo1G0072400, Spipo1G0072600, Spipo1G0073000, Spipo1G0073300, Spipo1G0074400, Spipo1G0074500, Spipo1G0075000, Spipo1G0075100, Spipo1G0075400,
Spipo1G0076200, Spipo1G0076300, Spipo1G0076500, Spipo1G0076800, Spipo1G0077000, Spipo1G0079900, Spipo1G0080100, Spipo1G0080600, Spipo1G0081200, Spipo1G0081300, Spipo1G0081500, Spipo1G0081900, Spipo1G0082000, Spipo1G0082300, Spipo1G0083600, Spipo1G0083700, Spipo1G0084100, Spipo1G0085300, Spipo1G0085600, Spipo1G0085700, Spipo1G0085900, Spipo1G0086000, Spipo1G0086200, Spipo1G0087300, Spipo1G0087600,
Spipo1G0087700, Spipo1G0088100, Spipo1G0088200, Spipo1G0088600, Spipo1G0088700, Spipo1G0089700, Spipo1G0090200, Spipo1G0090300, Spipo1G0090600, Spipo1G0090900, Spipo1G0091400, Spipo1G0091800, Spipo1G0092100, Spipo1G0092400, Spipo1G0092500, Spipo1G0093200, Spipo1G0094000, Spipo1G0094800, Spipo1G0097000, Spipo1G0097300, Spipo1G0097400, Spipo1G0098800, Spipo1G0099000, Spipo1G0099500, Spipo1G0100200,
Spipo1G0100700, Spipo1G0100800, Spipo1G0102100, Spipo1G0102500, Spipo1G0102700, Spipo1G0103300, Spipo1G0103500, Spipo1G0104700, Spipo1G0105100, Spipo1G0105700, Spipo1G0105800, Spipo1G0106600, Spipo1G0106900, Spipo1G0107100, Spipo1G0107200, Spipo1G0107300, Spipo1G0107700, Spipo1G0108200, Spipo1G0108900, Spipo1G0110200, Spipo1G0111700, Spipo1G0112100, Spipo1G0112700, Spipo1G0114000, Spipo1G0114600,
Spipo1G0114700, Spipo1G0117000, Spipo1G0117300, Spipo1G0117400, Spipo1G0117600, Spipo1G0117700, Spipo1G0117800, Spipo1G0120700, Spipo1G0120900, Spipo1G0121200, Spipo1G0121300, Spipo1G0122300, Spipo1G0122900, Spipo1G0123500, Spipo1G0123700, Spipo1G0124100, Spipo1G0124200, Spipo1G0126100, Spipo20G0000200, Spipo20G0000600, Spipo20G0001000, Spipo20G0003200, Spipo20G0003500, Spipo20G0004700, Spipo20G0006800,
Spipo20G0006900, Spipo20G0008200, Spipo20G0008300, Spipo20G0008400, Spipo20G0008500, Spipo20G0008600, Spipo20G0008800, Spipo20G0009600, Spipo20G0009900, Spipo20G0010200, Spipo20G0010500, Spipo20G0011000, Spipo20G0011100, Spipo20G0011500, Spipo20G0011600, Spipo20G0011700, Spipo20G0011900, Spipo20G0012200, Spipo20G0012300, Spipo20G0012700, Spipo20G0012800, Spipo20G0013100, Spipo20G0013200, Spipo20G0013900, Spipo20G0014100,
Spipo20G0014200, Spipo20G0014600, Spipo20G0014700, Spipo20G0015500, Spipo20G0016500, Spipo20G0016800, Spipo20G0016900, Spipo20G0017100, Spipo20G0018000, Spipo20G0018300, Spipo20G0018600, Spipo20G0019500, Spipo20G0020000, Spipo20G0021300, Spipo20G0021800, Spipo20G0022300, Spipo20G0022900, Spipo20G0023400, Spipo20G0023900, Spipo20G0024000, Spipo20G0024200, Spipo20G0024300, Spipo20G0024400, Spipo20G0024600, Spipo20G0024700,
Spipo20G0025000, Spipo20G0025200, Spipo20G0025700, Spipo20G0025800, Spipo20G0027500, Spipo20G0027900, Spipo20G0028000, Spipo20G0028100, Spipo20G0028800, Spipo20G0028900, Spipo20G0029300, Spipo20G0029400, Spipo20G0029800, Spipo20G0030000, Spipo20G0030300, Spipo20G0032800, Spipo20G0033000, Spipo20G0034000, Spipo20G0034900, Spipo20G0035100, Spipo20G0035700, Spipo20G0035900, Spipo20G0036000, Spipo20G0036300, Spipo20G0036700,
Spipo20G0037200, Spipo20G0037500, Spipo21G0000500, Spipo21G0000900, Spipo21G0001300, Spipo21G0001600, Spipo21G0001900, Spipo21G0003400, Spipo21G0004400, Spipo21G0005000, Spipo21G0005700, Spipo21G0007600, Spipo21G0007900, Spipo21G0008200, Spipo21G0010800, Spipo21G0012600, Spipo21G0013400, Spipo21G0013700, Spipo21G0014600, Spipo21G0015200, Spipo21G0015500, Spipo21G0015700, Spipo21G0015900, Spipo21G0016000, Spipo21G0017100,
Spipo21G0017500, Spipo21G0017800, Spipo21G0017900, Spipo21G0018100, Spipo21G0018400, Spipo21G0019200, Spipo21G0019800, Spipo21G0020500, Spipo21G0023300, Spipo21G0023600, Spipo21G0023700, Spipo21G0024800, Spipo21G0025500, Spipo21G0026000, Spipo21G0026900, Spipo21G0027000, Spipo21G0027300, Spipo21G0027400, Spipo21G0028500, Spipo21G0028600, Spipo21G0029000, Spipo21G0029800, Spipo21G0031500, Spipo21G0033500, Spipo21G0034600,
Spipo21G0034700, Spipo21G0034800, Spipo21G0035200, Spipo21G0035700, Spipo21G0038100, Spipo21G0039100, Spipo21G0039300, Spipo21G0039600, Spipo21G0042100, Spipo21G0043400, Spipo21G0043500, Spipo22G0000200, Spipo22G0000400, Spipo22G0000500, Spipo22G0001000, Spipo22G0001300, Spipo22G0001400, Spipo22G0001900, Spipo22G0002000, Spipo22G0002300, Spipo22G0002900, Spipo22G0003200, Spipo22G0004000, Spipo22G0004100, Spipo22G0004300
